Organism: Lupinus albus
Source: MapMan bin assignment (PLAZA 5.0)

Genes assigned to this bin (13):
Lalb_Chr15g0078991, Lalb_Chr12g0198661, Lalb_Chr18g0051021, Lalb_Chr08g0234121, Lalb_Chr15g0082961, Lalb_Chr03g0043231, Lalb_Chr06g0166361, Lalb_Chr18g0047851, Lalb_Chr04g0252211, Lalb_Chr04g0259591, Lalb_Chr12g0207021, Lalb_Chr19g0124601, Lalb_Chr06g0172741

MapMan bin: Lipid metabolism > fatty acid biosynthesis > fatty acid desaturation > delta-12/delta-15 fatty acid desaturase (FAD2/3/6-8)
Identifier: 5.1.7.3
Parent bin: Lipid metabolism > fatty acid biosynthesis > fatty acid desaturation
